# Carbapenem biosynthesis - Swingsia samuiensis
KEGG pathway ssam00332
Organism: Swingsia samuiensis (Prokaryotes > Bacteria > Alphaproteobacteria > Swingsia)
Derived from the reference map by orthology, which does not show that the pathway is active here.
Class: Metabolism > Biosynthesis of other secondary metabolites

Carbapenems are broad-spectrum beta-lactam antibiotics, which are often considered as the antibiotics of last resort. A naturally occurring carbapenem, thienamycin, was first discovered in Streptomyces cattleya. This diagram shows how a simple carbapenem, carbapenem-3-carboxylate, is synthesized from malonyl-CoA and pyrroline-5-carboxylate. For structurally complex carbapenems, such as thienamycin, olivanic acid, epi-thienamycin and carbapenems of the OA-6129 group, uncertainty remains about the mechanism and timing for the inversion of the C-5 carbapenam bridgehead, the desaturation of the C-2/C-3 bond and the attachment of the C-2 and C-6 side chains.

Reactions
* L-Glutamate => L-Glutamyl 5-phosphate. ATP + L-Glutamate <=> ADP + L-Glutamyl 5-phosphate (R00239, EC 2.7.2.11). Catalysed by glutamate 5-kinase: E3D00_00735.
* L-Glutamyl 5-phosphate => L-Glutamate 5-semialdehyde. L-Glutamate 5-semialdehyde + Orthophosphate + NADP+ <=> L-Glutamyl 5-phosphate + NADPH + H+ (R03313, EC 1.2.1.41). Catalysed by glutamate-5-semialdehyde dehydrogenase: E3D00_04835.
